glycerol-3-phosphate shuttle

Organism: Brachypodium distachyon
Source: BrachyCyc Gramene table (computationally predicted pathway/genome database)
The source copy stores no step order; order and directions below are inferred from shared metabolites.

Reactions in order:
1. glycerone phosphate + NADH + H+ => sn-glycerol 3-phosphate + NAD+ (EC 1.1.1.8; 1.1.1.8-RXN)
   enzyme: unnamed (annotated "glycerol-3-phosphate catabolic process"), encoded by BRADI1G53747, BRADI2G21150, BRADI2G52570, BRADI2G60390, BRADI2G62020
   enzyme: anaerobic glycolysis, encoded by BRADI3G15560
   enzyme: glycerol-3-phosphate dehydrogenase (NAD+) activity, encoded by BRADI2G52350
   enzyme: protein tyrosine kinase activity, encoded by BRADI4G28510
   follows step 2
2. a quinone [in] + sn-glycerol 3-phosphate [in] => a quinol [in] + glycerone phosphate [in] (EC 1.1.5.3; RXN-9927; location: inner membrane (sensu Gram-negative Bacteria))
   enzyme: regulation of GTPase activity, encoded by BRADI5G03810
   enzyme: glycerol-3-phosphate dehydrogenase complex, encoded by BRADI1G27130, BRADI1G23880, BRADI2G11970
   enzyme: cation transmembrane transporter activity, encoded by BRADI2G52900
   enzyme: unnamed (annotated "metabolic process"), encoded by BRADI4G00950
   enzyme: dihydrolipoyl dehydrogenase activity, encoded by BRADI2G34970, BRADI2G12310, BRADI2G12520, BRADI2G34770
   enzyme: unnamed (annotated "carotenoid biosynthetic process"), encoded by BRADI2G41890
   enzyme: unnamed (annotated "glycerol-3-phosphate catabolic process"), encoded by BRADI2G62020

Genes (19): BRADI1G53747, BRADI2G21150, BRADI3G15560, BRADI2G52570, BRADI2G60390, BRADI2G52350, BRADI4G28510, BRADI2G62020, BRADI5G03810, BRADI1G27130, BRADI2G52900, BRADI4G00950, BRADI1G23880, BRADI2G34970, BRADI2G12310, BRADI2G41890, BRADI2G12520, BRADI2G11970, BRADI2G34770

Identifier: PWY-6118
Synonyms: G3P shuttle; glycerol-3-P shuttle
Pathway class: Other
Linked pathways: glycerone phosphate -> glycolysis I
Evidence in the reference record: computational, experimental
References: PMID 2719977

Summary (from the reference record of this pathway):
The rates of oxidation and reduction of NAD and NADH must be balanced for the continuation of both catabolism and anabolism. NADH, produced in the cytosol during glycolysis, need to be oxidized to NAD+. The net NADH oxidation process in the cell occurs primarily via mitochondrial respiration. However, NADH cannot traverse the inner mitochondrial membrane [PMID 16661409]. Therefore, cytosolic reducing equivalents must be transferred to the mitochondria through metabolite shuttles that operate between the two compartments. One such shuttle is the glycerol-3-phosphate shuttle (G3P shuttle). This shuttle involves the combined actions of a cytoplasmic glycerol-3-phosphate dehydrogenase (NAD+) (EC 1.1.1.8) and a FAD-dependent mitochondrial glycerol-3-phosphate dehydrogenase (EC 1.1.5.3). The cytosolic enzyme consumes NADH during the conversion of dihydroxyacetone phosphate to sn-glycerol-3-phosphate, which can pass through the permeable mitochondrial outer membrane. sn-glycerol-3-phosphate is then reoxidized to dihydroxyacetone phosphate at the outer surface of the inner mitochondrial membrane by the mitochondrial FAD-dependent enzyme, which donates the electrons to the mitochondrial quinone pool. The dihydroxyacetone phosphate is subsequently channeled back to the cytosol. The shuttle operates in yeast, animals and plants [PMID 16415206].
